Organism: Daucus carota
Source: MapMan bin assignment (PLAZA 5.0)

UDP-N-acetylglucosamine O-acyltransferase (1):
DCAR_011988

UDP-3-O-acyl N-acetylglucosamine deacetylase (1):
DCAR_007330

UDP-3-O-(3-hydroxymyristoyl)glucosamine N-acyltransferase (1):
DCAR_004187

Synthase (1):
DCAR_021128

Tetra-acyl-disaccharide kinase (1):
DCAR_012723

3-deoxy-D-manno-octulosonic acid (Kdo) transferase (1):
DCAR_015029

MapMan bin: Lipid metabolism > lipid A biosynthesis
Identifier: 5.6
Parent bin: Lipid metabolism
Child terms with annotated genes: Lipid metabolism > lipid A biosynthesis > UDP-N-acetylglucosamine O-acyltransferase (LpxA) (1); Lipid metabolism > lipid A biosynthesis > UDP-3-O-acyl N-acetylglucosamine deacetylase (LpxC) (1); Lipid metabolism > lipid A biosynthesis > UDP-3-O-(3-hydroxymyristoyl)glucosamine N-acyltransferase (LpxD) (1); Lipid metabolism > lipid A biosynthesis > lipid-A-disaccharide synthase (LpxB) (1); Lipid metabolism > lipid A biosynthesis > tetra-acyl-disaccharide kinase (LpxK) (1); Lipid metabolism > lipid A biosynthesis > 3-deoxy-D-manno-octulosonic acid (Kdo) transferase (KdtA) (1)
